Organism: Exiguobacterium chiriqhucha RW-2. Proteins placed by automatic annotation (unreviewed entries).

Member: N-acetylmuramic acid 6-phosphate etherase (EC 4.2.1.126). Genes: murQ (M467_09420, U1LYR3)
  N-acetyl-D-muramate 6-phosphate + H2O = N-acetyl-D-glucosamine 6-phosphate + (R)-lactate [RHEA:26410]

Pathway: N-acetylmuramate degradation (amino-sugar metabolism) in Exiguobacterium chiriqhucha RW-2.
